Organism: Penicillium subrubescens. Proteins placed by automatic annotation (unreviewed entries).

Member: glutamate synthase (NADH) (EC 1.4.1.14). Genes: PENSUB_6803 (A0A1Q5TU91)
  2 L-glutamate + NAD(+) = L-glutamine + 2-oxoglutarate + NADH + H(+) [RHEA:13753]

Pathway: nitrogen metabolism (energy metabolism) in Penicillium subrubescens.
